Organism: Niveomyces insectorum RCEF 264. Proteins placed by automatic annotation (unreviewed entries).

Other members. Genes: SPI_06998 (A0A167QZ02)

Pathway: fatty acid beta-oxidation (lipid metabolism) in Niveomyces insectorum RCEF 264.
